Glaesserella parasuis H16SD2BY4

Carbohydrate-active enzymes of this genome, by CAZy family (locus or protein name [GenBank protein]).
Taxonomy ID: 738
Lineage: cellular organisms; Bacteria; Pseudomonadati; Pseudomonadota; Gammaproteobacteria; Pasteurellales; Pasteurellaceae; Glaesserella
Glycoside Hydrolases (GH) in 17 proteins; GlycosylTransferases (GT) in 33 proteins; Carbohydrate Esterases (CE) in 2 proteins; Carbohydrate-Binding Modules (CBM) in 4 proteins

GH2 (1): WAE38_03270 [WXK57800.1]
GH3 (1): WAE38_07465 (NagZ) [WXK56471.1]
GH23 (3): WAE38_06185 [WXK56241.1]; WAE38_08445 (MltF) [WXK56645.1]; WAE38_01030 (MltC) [WXK57412.1]
GH24 (2): WAE38_05485 [WXK58206.1]; WAE38_08690 [WXK56689.1]
GH29 (1): WAE38_11445 [WXK57145.1]
GH32 (1): WAE38_08790 [WXK56702.1]
GH33 (1): WAE38_00495 [WXK57314.1]
GH35 (1): WAE38_04890 [WXK58095.1]
GH77 (1): WAE38_05105 (MalQ) [WXK58135.1]
GH102 (1): WAE38_06565 (MltA) [WXK56311.1]
GH103 (1): WAE38_06620 [WXK58357.1]
GH108 (1): WAE38_02155 [WXK57603.1]
GHnc (1): WAE38_09785 (MltG) [WXK56871.1]
GT2 (6): WAE38_07600 [WXK56493.1]; WAE38_09365 [WXK56796.1]; WAE38_07430 [WXK56464.1]; WAE38_03080 [WXK57764.1]; WAE38_03075 [WXK57763.1]; WAE38_04045 [WXK57945.1]
GT4 (1): WAE38_04035 [WXK57943.1]
GT5 (1): WAE38_05350 (GlgA) [WXK58181.1]
GT8 (1): WAE38_07435 [WXK56465.1]
GT9 (3): WAE38_09310 (WaaF) [WXK56785.1]; WAE38_10540 [WXK56990.1]; WAE38_07640 [WXK56501.1]
GT19 (1): WAE38_07695 (LpxB) [WXK56512.1]
GT25 (4): WAE38_07445 [WXK56467.1]; WAE38_03065 [WXK57761.1]; WAE38_04040 [WXK57944.1]; WAE38_07440 [WXK56466.1]
GT26 (1): WAE38_09495 (WecG) [WXK56820.1]
GT28 (1): WAE38_04455 (MurG) [WXK58013.1]
GT30 (1): WAE38_01555 (WaaA) [WXK57494.1]
GT32 (1): WAE38_09660 [WXK56850.1]
GT35 (2): WAE38_04340 (GlgP) [WXK57993.1]; WAE38_06650 [WXK56324.1]
GT51 (3): WAE38_05155 (MtgA) [WXK58145.1]; WAE38_09510 (MrcB) [WXK56823.1]; WAE38_03710 [WXK57881.1]
GT52 (1): WAE38_03060 [WXK57760.1]
GT56 (1): WAE38_09505 [WXK56822.1]
GT100 (1): WAE38_04025 [WXK57941.1]
GT119 (2): WAE38_04450 (FtsW) [WXK58012.1]; WAE38_10285 (RodA) [WXK56954.1]
GT120 (1): WAE38_09500 (WzyE) [WXK56821.1]
GT129 (1): WAE38_03070 [WXK57762.1]
CE9 (1): WAE38_02360 (NagA) [WXK57644.1]
CE11 (1): WAE38_04485 (LpxC) [WXK58019.1]
CBM48+GH13 (1): WAE38_05335 (GlgB) [WXK58179.1]
CBM50 (3): WAE38_03035 [WXK57756.1]; WAE38_09740 (NlpD) [WXK56865.1]; WAE38_09745 [WXK56866.1]